# Nonribosomal peptide structures - Paenibacillus albus
KEGG pathway palb01054
Organism: Paenibacillus albus (Prokaryotes > Bacteria > Bacilli > Paenibacillus)
The steps and any description are KEGG's general ones. This genome's genes are matched to them by orthology.
Class: Metabolism > Metabolism of terpenoids and polyketides

[Genes]
* EJC50_04220: aspartate/glutamate racemase family protein [K01779; EC 5.1.1.13]
